# Cell cycle organisation > mitosis and meiosis > meiotic recombination > meiotic crossover > class I interference-sensitive crossover pathway > SHOC1-PTD heterodimer > component PTD

Organism: Musa acuminata
Source: MapMan bin assignment (PLAZA 5.0)

Genes assigned to this bin (1):
- Ma06_g36460

Identifier: 13.3.5.5.1.4.1
Parent bin: Cell cycle organisation > mitosis and meiosis > meiotic recombination > meiotic crossover > class I interference-sensitive crossover pathway > SHOC1-PTD heterodimer
